Propanoate metabolism in Proteus mirabilis CYPM1
Subsystem of AGORA2 Proteus mirabilis CYPM1, a genome-scale metabolic model of Proteus mirabilis CYPM1, version 2.01. It holds 5 reactions and 9 genes.
Reactions are grouped by the subsystem they have in other AGORA2 strains.

1. Acetoacetyl Coenzyme A:Acetate Coa-Transferase, EC 6.2.1.16
   Acetoacetate + ATP + CoA → Acetoacetyl-CoA + AMP + Diphosphate  (cytoplasm)
   Genes: (Proteus_mirabilis_CYPM1__.RAST.CDS.3020 or Proteus_mirabilis_CYPM1__.RAST.CDS.1607 or Proteus_mirabilis_CYPM1__.RAST.CDS.2547) and unknown gene

2. 2-Oxobutanoate formate lyase, EC 2.3.1.54
   2-Oxobutanoate + CoA → Formate + Propanoyl-CoA  (cytoplasm)
   Genes: Proteus_mirabilis_CYPM1__.RAST.CDS.3092 or Proteus_mirabilis_CYPM1__.RAST.CDS.1208 or Proteus_mirabilis_CYPM1__.RAST.CDS.2398

3. Phosphate acetyltransferase, EC 2.3.1.8
   phosphate + Propanoyl-CoA → CoA + Propanoyl phosphate  (cytoplasm)
   Genes: Proteus_mirabilis_CYPM1__.RAST.CDS.2256

4. Propionate kinase, EC 2.7.2.1
   ADP + Propanoyl phosphate ⇌ ATP + Propionate  (cytoplasm)
   Genes: Proteus_mirabilis_CYPM1__.RAST.CDS.2255

5. Acetate Coenzyme A Ligase (ADP-Forming), EC 6.2.1.13
   ATP + CoA + Propionate → ADP + phosphate + Propanoyl-CoA  (cytoplasm)
   Genes: unknown gene and Proteus_mirabilis_CYPM1__.RAST.CDS.3473

Genes: Proteus_mirabilis_CYPM1__.RAST.CDS.3020, Proteus_mirabilis_CYPM1__.RAST.CDS.1607, Proteus_mirabilis_CYPM1__.RAST.CDS.2547, Proteus_mirabilis_CYPM1__.RAST.CDS.3473, Proteus_mirabilis_CYPM1__.RAST.CDS.3092, Proteus_mirabilis_CYPM1__.RAST.CDS.1208, Proteus_mirabilis_CYPM1__.RAST.CDS.2398, Proteus_mirabilis_CYPM1__.RAST.CDS.2255, Proteus_mirabilis_CYPM1__.RAST.CDS.2256